# Vesicle trafficking > post-Golgi trafficking > vesicle tethering > GARP/EARP complexes > EARP-specific component Syndetin-like

Organism: Carica papaya
Source: MapMan bin assignment (PLAZA 5.0)

Genes assigned to this bin (3):
- Cpa.g.sc47.18
- Cpa.g.sc47.22
- Cpa.g.sc47.20

Identifier: 22.3.4.8.5
Parent bin: Vesicle trafficking > post-Golgi trafficking > vesicle tethering > GARP/EARP complexes
